Organism: Maribacter luteus. Proteins placed by automatic annotation (unreviewed entries).

Sub-pathway: iminoaspartate from L-aspartate (oxidase route)
Step 1 of 1: L-aspartate oxidase (EC 1.4.3.16). Genes: nadB (GJ691_16160, A0A6I2MPW4)
  L-aspartate + O2 = iminosuccinate + H2O2 [RHEA:25876]

Sub-pathway: quinolinate from L-kynurenine
Step 1 of 3: kynurenine 3-monooxygenase (EC 1.14.13.9). Genes: kmo (GJ691_13615, A0A6I2MQU5)
  L-kynurenine + NADPH + O2 + H(+) = 3-hydroxy-L-kynurenine + NADP(+) + H2O [RHEA:20545]
Step 2 of 3: kynureninase (EC 3.7.1.3). Genes: kynU (GJ691_13595, A0A6I2MMX5)
  L-kynurenine + H2O = anthranilate + L-alanine + H(+) [RHEA:16813]
  3-hydroxy-L-kynurenine + H2O = 3-hydroxyanthranilate + L-alanine + H(+) [RHEA:25143]
Step 3 of 3: 3-hydroxyanthranilate 3,4-dioxygenase (EC 1.13.11.6). Genes: nbaC (GJ691_02390, A0A6I2MH24)
  3-hydroxyanthranilate + O2 = (2Z,4Z)-2-amino-3-carboxymuconate 6-semialdehyde [RHEA:17953]

Sub-pathway: quinolinate from iminoaspartate
Step 1 of 1: quinolinate synthase (EC 2.5.1.72). Genes: nadA (GJ691_16165, A0A6I2MS39)
  iminosuccinate + dihydroxyacetone phosphate = quinolinate + phosphate + 2 H2O + H(+) [RHEA:25888]

Sub-pathway: nicotinate D-ribonucleotide from quinolinate
Step 1 of 1: nicotinate-nucleotide diphosphorylase (carboxylating) (EC 2.4.2.19). Genes: nadC (GJ691_18075, A0A6I2MUF8)
  nicotinate beta-D-ribonucleotide + CO2 + diphosphate = quinolinate + 5-phospho-alpha-D-ribose 1-diphosphate + 2 H(+) [RHEA:12733]

Sub-pathway: deamido-NAD(+) from nicotinate D-ribonucleotide
Step 1 of 1: nicotinate-nucleotide adenylyltransferase (EC 2.7.7.18). Genes: nadD (GJ691_08315, A0A6I2MJX3)
  nicotinate beta-D-ribonucleotide + ATP + H(+) = deamido-NAD(+) + diphosphate [RHEA:22860]

Sub-pathway: NAD(+) from deamido-NAD(+) (L-Gln route)
Step 1 of 1: NAD(+) synthase (glutamine-hydrolyzing) (EC 6.3.5.1). Genes: nadE (GJ691_12965, A0A6I2MQG7)
  deamido-NAD(+) + L-glutamine + ATP + H2O = L-glutamate + AMP + diphosphate + NAD(+) + H(+) [RHEA:24384]

Pathway: NAD(+) biosynthesis (cofactor biosynthesis) in Maribacter luteus.
